Organism: Flavobacterium commune. Proteins placed by automatic annotation (unreviewed entries).

Sub-pathway: pyridoxal 5'-phosphate from pyridoxine 5'-phosphate
Step 1 of 1: pyridoxal 5'-phosphate synthase (EC 1.4.3.5). Genes: pdxH (BIW12_00585, A0A1D9P663)
  pyridoxine 5'-phosphate + O2 = pyridoxal 5'-phosphate + H2O2 [RHEA:15149]
  pyridoxamine 5'-phosphate + O2 + H2O = pyridoxal 5'-phosphate + H2O2 + NH4(+) [RHEA:15817]

Pathway: pyridoxal 5'-phosphate salvage (cofactor metabolism) in Flavobacterium commune.
